Pathway: Quorum sensing - Flavobacterium covae
KEGG pathway fcv02024
Organism: Flavobacterium covae (Prokaryotes > Bacteria > Bacteroidota > Flavobacterium)
Derived from the reference map by orthology, which does not show that the pathway is active here.
Class: Cellular Processes > Cellular community - prokaryotes

Quorum sensing (QS) is a regulatory system that allows bacteria to share information about cell density and adjust gene expression accordingly. All QS bacteria produce and release chemical signal molecules called autoinducers (AIs) that increase in concentration as a function of cell density. The most commonly studied AIs belong to one of the following three categories: acylated homoserine lactones, also referred to as AI-1, used by Gram-negative bacteria; peptide signals, used by Gram-positive bacteria; and AI-2, used by both Gram-negative and Gram-positive bacteria. QS can be divided into at least 4 steps: production of AIs by the bacterial cell; release of AIs, either actively or passively, into the surrounding environment; recognition of AIs by specific receptors; and leading to changes in gene regulation once they exceed a threshold concentration. The processes controlled by QS include virulence, competence, conjugation, antibiotic production, motility, sporulation, and biofilm formation.

Genes
  AWN65_05830: anthranilate synthase [K01657; EC 4.1.3.27]
  AWN65_05835: anthranilate synthase subunit II [K01658; EC 4.1.3.27]
  AWN65_02320: hypothetical protein [K20274]
  AWN65_07795: AMP-dependent synthetase [K01897; EC 6.2.1.3]
  AWN65_08985: bifunctional diaminohydroxyphosphoribosylaminopyrimidine deaminase/5-amino-6-(5-phosphoribosylamino)uracil reductase [K11752; EC 3.5.4.26, 1.1.1.193]
  AWN65_01430: hypothetical protein [K11031]
  AWN65_02790: hypothetical protein [K11031]
  AWN65_04470: membrane protein insertase YidC [K03217]
  AWN65_04270: preprotein translocase subunit SecD [K12257]
  AWN65_09200: preprotein translocase subunit SecE [K03073]
  AWN65_11385: preprotein translocase subunit SecG [K03075]
  AWN65_10710: preprotein translocase subunit SecY [K03076]
  AWN65_07090: preprotein translocase subunit YajC [K03210]
  secA (AWN65_08110): preprotein translocase subunit SecA [K03070; EC 7.4.2.8]
  AWN65_08000: signal recognition particle-docking protein FtsY [K03110]
  AWN65_07410: signal recognition particle [K03106; EC 3.6.5.4]
